# Cationic antimicrobial peptide (CAMP) resistance - Lentzea xerophila
KEGG pathway lxr01503
Organism: Lentzea xerophila (Prokaryotes > Bacteria > Actinomycetota > Lentzea)
Projected from a reference pathway through KEGG orthologs, so not all of it need apply to this organism.
Only part of this genome's gene assignments is listed here.
Class: Human Diseases > Drug resistance: antimicrobial

[Genes]
ACRSBM_40375: N-acetylmuramoyl-L-alanine amidase [K01448; EC 3.5.1.28]
